Organism: Bipolaris maydis ATCC 48331. Proteins placed by automatic annotation (unreviewed entries).

Sub-pathway: (R)-pantoate from 3-methyl-2-oxobutanoate
Step 1 of 2: 3-methyl-2-oxobutanoate hydroxymethyltransferase (EC 2.1.2.11). Genes: COCC4DRAFT_21670 (N4XP66)
  (6R)-5,10-methylene-5,6,7,8-tetrahydrofolate + 3-methyl-2-oxobutanoate + H2O = 2-dehydropantoate + (6S)-5,6,7,8-tetrahydrofolate [RHEA:11824]

Sub-pathway: (R)-pantothenate from (R)-pantoate and beta-alanine
Step 1 of 1: pantoate--beta-alanine ligase (AMP-forming) (EC 6.3.2.1). Genes: COCC4DRAFT_67573 (N4XFV6)
  (R)-pantoate + beta-alanine + ATP = (R)-pantothenate + AMP + diphosphate + H(+) [RHEA:10912]

Pathway: (R)-pantothenate biosynthesis (cofactor biosynthesis) in Bipolaris maydis ATCC 48331.
